A KEGG organism pathway
Organism: Terriglobus roseus (Prokaryotes > Bacteria > Acidobacteriota > Terriglobus)
Genes are placed on KEGG's reference pathway by orthology. The organism may not use every step.

Genes
- Terro_2892: molecular chaperone of HSP90 family [K04079]
- Terro_0693: tRNA-Met [K14230]
- Terro_1680: tRNA-Met [K14230]
- Terro_3787: tRNA-Met [K14230]
- Terro_3577: chaperone protein DnaK [K04043]
- Terro_2663: chaperonin GroL [K04077; EC 5.6.1.7]

Name of this pathway: Integrated stress response (ISR) signaling pathway - Terriglobus roseus
KEGG pathway trs04156
Class: Cellular Processes > Cell growth and death
